L-lysine degradation via saccharopine pathway in Aquirhabdus parva

Class: Amino-acid degradation. Proteins placed by automatic annotation (unreviewed entries).

Sub-pathway: glutaryl-CoA from L-lysine
Step 6 of 6: dihydrolipoyllysine-residue succinyltransferase (EC 2.3.1.61). Genes: HYN46_04340 (A0A345P4E0)
  N(6)-[(R)-dihydrolipoyl]-L-lysyl-[protein] + succinyl-CoA = N(6)-[(R)-S(8)-succinyldihydrolipoyl]-L-lysyl-[protein] + CoA [RHEA:15213]
